MapMan bin: Lipid metabolism > fatty acid biosynthesis > fatty acid desaturation > delta-7/delta-9 fatty acid desaturase (FAD5/ADS)
Species: Carica papaya
Database: MapMan bin assignment (PLAZA 5.0)
Identifier: 5.1.7.5
Parent bin: Lipid metabolism > fatty acid biosynthesis > fatty acid desaturation

Genes assigned to this bin (1):
- Cpa.g.sc10.266
